Virion - Herpesvirus - Columba livia (rock pigeon)
KEGG pathway clv03266
Organism: Columba livia (rock pigeon) (Eukaryotes > Animals > Birds > other Neoaves)
Projected from a reference pathway through KEGG orthologs, so not all of it need apply to this organism.
Class: Genetic Information Processing > Information processing in viruses

Genes
* ITGB3 (102089259): integrin beta-3 isoform X3 [K06493]
* IDE (102093029): insulin-degrading enzyme isoform X1 [K01408; EC 3.4.24.56]
* TNFRSF14 (102089901): tumor necrosis factor receptor superfamily member 14 isoform X1 [K05152]
* NECTIN1 (102094893): nectin-1 isoform X2 [K06081]
* IGF2R (102086857): cation-independent mannose-6-phosphate receptor [K06564]
